Path2Models BMID000000141383: Glycine, serine and threonine metabolism
Organism: Chlamydophila abortus (strain S26/3)
9 reactions and 11 genes.
The model assigns no subsystems; reactions are grouped by the KEGG pathway of their KEGG reaction, so a group may be only a fragment of its pathway. Arrows are two-way because the pipeline did not curate directions.

reaction | equation | compartment | EC | gene rule | PMID
2-Phospho-D-glycerate 2,3-phosphomutase | 3-phospho-D-glycerate <=> 2-phospho-D-glycerate | intracellular | 5.4.2.1, 5.4.2.4 | CAB872 or MetaCyc_GJB0_894_MONOMER | -
ATP:L-aspartate 4-phosphotransferase | ATP + L-aspartate(1-) <=> 4-phosphonato-L-aspartic acid(2-) + ADP | intracellular | 2.7.2.4 | CAB678 or MetaCyc_GJB0_698_MONOMER | -
L-Aspartate-4-semialdehyde:NADP+ oxidoreductase (phosphorylating) | H(+) + 4-phosphonato-L-aspartic acid(2-) + NADPH <=> L-aspartate 4-semialdehyde + NADP(+) + phosphate | intracellular | 1.2.1.11 | CAB679 or MetaCyc_GJB0_699_MONOMER | -
L-homoserine:NADP+ oxidoreductase | H(+) + L-aspartate 4-semialdehyde + NADPH <=> L-homoserine zwitterion + NADP(+) | intracellular | 1.1.1.3 | MetaCyc_GJB0_698_MONOMER | -
dihydrolipoylprotein:NAD+ oxidoreductase | H(+) + NADH(2-) + lipoylprotein <=> dihydrolipoylprotein + NAD(+) | intracellular | 1.8.1.4 | CAB902 | -
S-aminomethyldihydrolipoylprotein:(6S)-tetrahydrofolate aminomethyltransferase (ammonia-forming) | NH4(+) + dihydrolipoylprotein + (6R)-5,10-methylenetetrahydrofolate <=> (6S)-5,6,7,8-tetrahydrofolate + S(8)-aminomethyldihydrolipoylprotein | intracellular | 2.1.2.10 | CAB220 | -
5,10-Methylenetetrahydrofolate:glycine hydroxymethyltransferase | (6R)-5,10-methylenetetrahydrofolate + H2O + glycine <=> L-serine + (6S)-5,6,7,8-tetrahydrofolate | intracellular | 2.1.2.1 | CAB220 or MetaCyc_GJB0_234_MONOMER | -
CDP-diacylglycerol:L-serine 3-phosphatidyltransferase | H(+) + CMP + 3-sn-phosphatidyl-L-serine <=> a CDP-diacylglycerol + L-serine | intracellular | 2.7.8.8 | CAB746 or MetaCyc_GJB0_769_MONOMER | -
L-Serine:glyoxylate aminotransferase | L-serine + glyoxylate <=> glycine + 3-hydroxypyruvate | intracellular | 2.6.1.45 | CAB220 | -